5-phospho-alpha-D-ribose 1-diphosphate biosynthesis in Clostridium thermopalmarium DSM 5974

Class: Metabolic intermediate biosynthesis. Proteins placed by automatic annotation (unreviewed entries).

Sub-pathway: 5-phospho-alpha-D-ribose 1-diphosphate from D-ribose 5-phosphate (route I)
Step 1 of 1: ribose-phosphate diphosphokinase (EC 2.7.6.1). Genes: prs (CPAL_12390, A0A2T0AT37)
  D-ribose 5-phosphate + ATP = 5-phospho-alpha-D-ribose 1-diphosphate + AMP + H(+) [RHEA:15609]

Not placed at a step:
Member: phosphopentomutase (EC 5.4.2.7). Genes: deoB (CPAL_02300, A0A2T0AZB6)
  2-deoxy-alpha-D-ribose 1-phosphate = 2-deoxy-D-ribose 5-phosphate [RHEA:27658]
  alpha-D-ribose 1-phosphate = D-ribose 5-phosphate [RHEA:18793]
